Pathway: Valine, leucine and isoleucine biosynthesis - Metapseudomonas lalkuanensis
KEGG pathway plal00290
Organism: Metapseudomonas lalkuanensis (Prokaryotes > Bacteria > other Gammaproteobacteria > Metapseudomonas)
Projected from a reference pathway through KEGG orthologs, so not all of it need apply to this organism.
Class: Metabolism > Amino acid metabolism

Valine/isoleucine biosynthesis, pyruvate => valine / 2-oxobutanoate => isoleucine (module M00019, complete in this genome)
1) Pyruvate => (S)-2-Acetolactate. (S)-2-Acetolactate + CO2 <=> 2 Pyruvate (R00226, EC 2.2.1.6). Catalysed by acetolactate synthase I/II/III large subunit: FXN65_16010, FXN65_23505; acetolactate synthase I/III small subunit: ilvN (FXN65_23500).
2) (S)-2-Acetolactate <=> 3-Hydroxy-3-methyl-2-oxobutanoic acid (R05071, EC 1.1.1.86). Catalysed by ketol-acid reductoisomerase: ilvC (FXN65_23490).
3) 3-Hydroxy-3-methyl-2-oxobutanoic acid <=> (R)-2,3-Dihydroxy-3-methylbutanoate. (R)-2,3-Dihydroxy-3-methylbutanoate + NADP+ <=> 3-Hydroxy-3-methyl-2-oxobutanoic acid + NADPH + H+ (R04440, EC 1.1.1.86). Catalysed by ketol-acid reductoisomerase: ilvC.
Alternative to steps 2-3: (S)-2-Acetolactate => (R)-2,3-Dihydroxy-3-methylbutanoate. (R)-2,3-Dihydroxy-3-methylbutanoate + NADP+ <=> (S)-2-Acetolactate + NADPH + H+ (R04439, EC 1.1.1.86). Catalysed by ketol-acid reductoisomerase: ilvC.
4) (R)-2,3-Dihydroxy-3-methylbutanoate => 3-Methyl-2-oxobutanoic acid. (R)-2,3-Dihydroxy-3-methylbutanoate <=> 3-Methyl-2-oxobutanoic acid + H2O (R04441, EC 4.2.1.9). Catalysed by dihydroxy-acid dehydratase: ilvD (FXN65_01195).
5) 3-Methyl-2-oxobutanoic acid => L-Valine. L-Valine + 2-Oxoglutarate <=> 3-Methyl-2-oxobutanoic acid + L-Glutamate (R01214, EC 2.6.1.42). Catalysed by branched-chain amino acid aminotransferase: FXN65_25665.
6) New starting compound: 2-Oxobutanoate => (S)-2-Aceto-2-hydroxybutanoate. Pyruvate + 2-Oxobutanoate <=> (S)-2-Aceto-2-hydroxybutanoate + CO2 (R08648, EC 2.2.1.6). Catalysed by acetolactate synthase I/II/III large subunit: FXN65_16010, FXN65_23505; acetolactate synthase I/III small subunit: ilvN.
7) (S)-2-Aceto-2-hydroxybutanoate <=> (R)-3-Hydroxy-3-methyl-2-oxopentanoate (R05069, EC 1.1.1.86). Catalysed by ketol-acid reductoisomerase: ilvC.
8) (R)-3-Hydroxy-3-methyl-2-oxopentanoate <=> (R)-2,3-Dihydroxy-3-methylpentanoate. (R)-2,3-Dihydroxy-3-methylpentanoate + NADP+ <=> (R)-3-Hydroxy-3-methyl-2-oxopentanoate + NADPH + H+ (R05068, EC 1.1.1.86). Catalysed by ketol-acid reductoisomerase: ilvC.
9) (R)-2,3-Dihydroxy-3-methylpentanoate => (S)-3-Methyl-2-oxopentanoic acid. (R)-2,3-Dihydroxy-3-methylpentanoate <=> (S)-3-Methyl-2-oxopentanoic acid + H2O (R05070, EC 4.2.1.9). Catalysed by dihydroxy-acid dehydratase: ilvD.
10) (S)-3-Methyl-2-oxopentanoic acid => L-Isoleucine. L-Isoleucine + 2-Oxoglutarate <=> (S)-3-Methyl-2-oxopentanoic acid + L-Glutamate (R02199, EC 2.6.1.42). Catalysed by branched-chain amino acid aminotransferase: FXN65_25665.

Leucine biosynthesis, 2-oxoisovalerate => 2-oxoisocaproate (module M00432, complete in this genome)
1) 3-Methyl-2-oxobutanoic acid + Acetyl-CoA => alpha-Isopropylmalate. alpha-Isopropylmalate + CoA <=> Acetyl-CoA + 3-Methyl-2-oxobutanoic acid + H2O (R01213, EC 2.3.3.13). Catalysed by 2-isopropylmalate synthase: leuA (FXN65_05390), FXN65_23355.
2) alpha-Isopropylmalate <=> (2R,3S)-3-Isopropylmalate. alpha-Isopropylmalate <=> 2-Isopropylmaleate + H2O (R03968, EC 4.2.1.33). Catalysed by 3-isopropylmalate/(R)-2-methylmalate dehydratase large subunit: leuC (FXN65_09295); 3-isopropylmalate/(R)-2-methylmalate dehydratase small subunit: leuD (FXN65_09300). Then: (2R,3S)-3-Isopropylmalate <=> 2-Isopropylmaleate + H2O (R04001, EC 4.2.1.33). Catalysed by 3-isopropylmalate/(R)-2-methylmalate dehydratase large subunit: leuC; 3-isopropylmalate/(R)-2-methylmalate dehydratase small subunit: leuD.
3) (2R,3S)-3-Isopropylmalate => 4-Methyl-2-oxopentanoate. (2R,3S)-3-Isopropylmalate + NAD+ <=> (2S)-2-Isopropyl-3-oxosuccinate + NADH + H+ (R04426, EC 1.1.1.85). Catalysed by 3-isopropylmalate dehydrogenase: leuB (FXN65_09310). Then: 4-Methyl-2-oxopentanoate + CO2 <=> (2S)-2-Isopropyl-3-oxosuccinate (R01652). Non-enzymatic.

Isoleucine biosynthesis, pyruvate => 2-oxobutanoate (module M00535, partly present)
1) Pyruvate => (R)-2-Methylmalate. Reaction R07399. No gene is listed for this step.
2) (R)-2-Methylmalate => 2-Methylmaleate. (R)-2-Methylmalate <=> 2-Methylmaleate + H2O (R03896, EC 4.2.1.35). Catalysed by 3-isopropylmalate/(R)-2-methylmalate dehydratase large subunit: leuC; 3-isopropylmalate/(R)-2-methylmalate dehydratase small subunit: leuD.
3) 2-Methylmaleate => D-erythro-3-Methylmalate. 2-Methylmaleate + H2O <=> D-erythro-3-Methylmalate (R03898, EC 4.2.1.35). Catalysed by 3-isopropylmalate/(R)-2-methylmalate dehydratase large subunit: leuC; 3-isopropylmalate/(R)-2-methylmalate dehydratase small subunit: leuD.
4) D-erythro-3-Methylmalate => 2-Oxobutanoate. 2-Oxobutanoate + CO2 + NADH + H+ <=> D-erythro-3-Methylmalate + NAD+ (R00994, EC 1.1.1.85). Catalysed by 3-isopropylmalate dehydrogenase: leuB.

Further reactions
L-Threonine => 2-Oxobutanoate. L-Threonine <=> 2-Oxobutanoate + Ammonia (R00996, EC 4.3.1.19). Catalysed by threonine dehydratase: eutB (FXN65_00100), ilvA (FXN65_01570), ilvA (FXN65_16015), FXN65_20410.
3-Methyl-2-oxobutanoic acid <=> L-Valine. L-Valine + Pyruvate <=> 3-Methyl-2-oxobutanoic acid + L-Alanine (R01215, EC 2.6.1.66). Catalysed by alanine-synthesizing transaminase: FXN65_16835.
3-Methyl-2-oxobutanoic acid => L-Valine. L-Valine + H2O + NAD+ <=> 3-Methyl-2-oxobutanoic acid + Ammonia + NADH + H+ (R01434, EC 1.4.1.9). Catalysed by leucine dehydrogenase: FXN65_20595, FXN65_22810.
(S)-3-Methyl-2-oxopentanoic acid => L-Isoleucine. L-Isoleucine + NAD+ + H2O <=> (S)-3-Methyl-2-oxopentanoic acid + Ammonia + NADH + H+ (R02196, EC 1.4.1.9). Catalysed by leucine dehydrogenase: FXN65_20595, FXN65_22810.
L-Leucine <=> 4-Methyl-2-oxopentanoate. L-Leucine + H2O + NAD+ <=> 4-Methyl-2-oxopentanoate + Ammonia + NADH + H+ (R01088, EC 1.4.1.9). Catalysed by leucine dehydrogenase: FXN65_20595, FXN65_22810.
L-Leucine <=> 4-Methyl-2-oxopentanoate. L-Leucine + 2-Oxoglutarate <=> 4-Methyl-2-oxopentanoate + L-Glutamate (R01090, EC 2.6.1.42). Catalysed by branched-chain amino acid aminotransferase: FXN65_25665.

Compounds on the reference map, across all species
Pyruvate; Acetyl-CoA; 2-Oxobutanoate; L-Leucine; 3-Methyl-2-oxobutanoic acid; L-Valine; L-Threonine; 4-Methyl-2-oxopentanoate; L-Isoleucine; (S)-3-Methyl-2-oxopentanoic acid; 2-Methylmaleate; alpha-Isopropylmalate; (R)-2-Methylmalate; 2-Isopropylmaleate; 3-Hydroxy-3-methyl-2-oxobutanoic acid; (2S)-2-Isopropyl-3-oxosuccinate; (R)-2,3-Dihydroxy-3-methylbutanoate; (2R,3S)-3-Isopropylmalate; (S)-2-Aceto-2-hydroxybutanoate; (R)-2,3-Dihydroxy-3-methylpentanoate; (S)-2-Acetolactate; D-erythro-3-Methylmalate; (R)-3-Hydroxy-3-methyl-2-oxopentanoate

Modules complete in this genome
Valine/isoleucine biosynthesis, pyruvate => valine / 2-oxobutanoate => isoleucine (M00019)
Isoleucine biosynthesis, threonine => 2-oxobutanoate => isoleucine (M00570)
Leucine biosynthesis, 2-oxoisovalerate => 2-oxoisocaproate (M00432)

Related pathways
Glycine, serine and threonine metabolism; Valine, leucine and isoleucine degradation; Pyruvate metabolism
